Inositol phosphate metabolism - Bartonella heixiaziensis
KEGG pathway bhx00562
Organism: Bartonella heixiaziensis (Prokaryotes > Bacteria > Alphaproteobacteria > Bartonella)
The steps and any description are KEGG's general ones. This genome's genes are matched to them by orthology.
Only part of this genome's gene assignments is listed here.
Class: Metabolism > Carbohydrate metabolism

[Reactions]
- Glycerone phosphate => D-Glyceraldehyde 3-phosphate. D-Glyceraldehyde 3-phosphate <=> Glycerone phosphate (R01015, EC 5.3.1.1). Catalysed by triosephosphate isomerase (TIM): tpiA (ACRPOS_002260).
